Protoheme biosynthesis in Aspergillus pseudonomiae

Class: Porphyrin-containing compound metabolism. Proteins placed by automatic annotation (unreviewed entries).

Sub-pathway: protoheme from protoporphyrin-IX
Step 1 of 1: protoporphyrin ferrochelatase (EC 4.98.1.1). Genes: BDV37DRAFT_39345 (A0A5N7DKM0)
  heme b + 2 H(+) = protoporphyrin IX + Fe(2+) [RHEA:22584]
